i antigen and I antigen biosynthesis in Saccharina japonica
Subsystem of 16bestgem Saccharina japonica, a genome-scale metabolic model of Saccharina japonica. It holds 3 reactions and 1 gene.

- UDP-α-D-galactose + an N-acetyl-β-D-glucosaminyl-R => a type 2 histo-blood group antigen precursor disaccharide + H+ + UDP in the cytosol. GalT, encoded by SJ14181.
- UDP-α-D-galactose + an N-acetyl-β-D-glucosaminyl-(1,3)-β-D-galactosyl-(1,4)-N-acetyl-β-D-glucosaminyl-R => an i antigen + H+ + UDP in the cytosol. RXN-15276, encoded by SJ14181.
- UDP-α-D-galactose + a β-D-Gal-(1→4)-β-D-GlcNAc-(1→3)-[β-D-GlcNAc-(1→6)]-β-D-Gal-(1→4)-β-D-GlcNAc-R => an I antigen + H+ + UDP in the cytosol. RXN-15278, encoded by SJ14181.